Nitrate reduction (assimilation) in Mesorhizobium australicum

Class: Nitrogen metabolism. Proteins placed by automatic annotation (unreviewed entries).

Other members. Genes: SAMN02982922_4509 (A0A1X7PJ87)
